# Photosynthesis > calvin cycle

Organism: Setaria viridis
Source: MapMan bin assignment (PLAZA 5.0)

Photosynthesis > calvin cycle > ribulose-1,5-bisphosphat carboxylase/oxygenase (RuBisCo) activity (29):
LOC117866674, LOC117840377, LOC117846246, LOC117844756, LOC117844704, LOC117850525, LOC117852692, LOC117839191, LOC117853062, LOC117846999, LOC117854141, Sevir.9G583300, LOC117840470, LOC117849615, LOC117833342, LOC117839250, LOC117850448, LOC117839279, LOC117850422, LOC117860204, LOC117842530, LOC117837583, Sevir.7G340300, LOC117864412, LOC117866151,
LOC117838518, LOC117845324, LOC117850089, LOC117862399

Photosynthesis > calvin cycle > phosphopentose epimerase (1):
- LOC117837357 (ribulose-phosphate 3-epimerase, chloroplastic)

Photosynthesis > calvin cycle > phosphoribulokinase (2):
LOC117834135, LOC117862788

Photosynthesis > calvin cycle > NADPH-dependent malate dehydrogenase (2):
LOC117842197 LOC117859844

Photosynthesis > calvin cycle > phosphoglycerate kinase (2):
LOC117849467, LOC117858211

Photosynthesis > calvin cycle > glyceraldehyde 3-phosphate dehydrogenase (2):
LOC117863891, LOC117837837

Photosynthesis > calvin cycle > triosephosphate isomerase (1):
- LOC117845549 (triosephosphate isomerase, chloroplastic)

Photosynthesis > calvin cycle > fructose 1,6-bisphosphate aldolase (3):
LOC117833916 LOC117854880 LOC117863190

Photosynthesis > calvin cycle > fructose-1,6-bisphosphatase (1):
LOC117838929

Photosynthesis > calvin cycle > transketolase (3):
LOC117853300, LOC117856847, LOC117852393

Photosynthesis > calvin cycle > sedoheptulose-1,7-bisphosphatase (1):
LOC117858624

Photosynthesis > calvin cycle > ribose 5-phosphate isomerase (1):
LOC117843523

Identifier: 1.2
Parent bin: Photosynthesis
Child terms with annotated genes: Photosynthesis > calvin cycle > ribulose-1,5-bisphosphat carboxylase/oxygenase (RuBisCo) activity (29); Photosynthesis > calvin cycle > phosphopentose epimerase (1); Photosynthesis > calvin cycle > phosphoribulokinase (2); Photosynthesis > calvin cycle > NADPH-dependent malate dehydrogenase (2); Photosynthesis > calvin cycle > phosphoglycerate kinase (2); Photosynthesis > calvin cycle > glyceraldehyde 3-phosphate dehydrogenase (2); Photosynthesis > calvin cycle > triosephosphate isomerase (1); Photosynthesis > calvin cycle > fructose 1,6-bisphosphate aldolase (3); Photosynthesis > calvin cycle > fructose-1,6-bisphosphatase (1); Photosynthesis > calvin cycle > transketolase (3); Photosynthesis > calvin cycle > sedoheptulose-1,7-bisphosphatase (1); Photosynthesis > calvin cycle > ribose 5-phosphate isomerase (1)
